Butanoate metabolism - Minisyncoccus archaeiphilus
KEGG pathway marw00650
Organism: Minisyncoccus archaeiphilus (Prokaryotes > Bacteria > Bacteria incertae sedis > Minisyncoccus)
Projected from a reference pathway through KEGG orthologs, so not all of it need apply to this organism.
Only part of this genome's gene assignments is listed here.
Class: Metabolism > Carbohydrate metabolism

## Reactions
* Acetyl-CoA <=> Acetoacetyl-CoA. 2 Acetyl-CoA <=> CoA + Acetoacetyl-CoA (R00238, EC 2.3.1.9). Catalysed by acetyl-CoA C-acetyltransferase: MNSC_05910.
* Pyruvate => Acetyl-CoA. 2 Reduced ferredoxin + Acetyl-CoA + CO2 + 2 H+ <=> 2 Oxidized ferredoxin + Pyruvate + CoA (R01196, EC 1.2.7.11). Catalysed by 2-oxoglutarate/2-oxoacid ferredoxin oxidoreductase subunit alpha: MNSC_10440; 2-oxoglutarate/2-oxoacid ferredoxin oxidoreductase subunit beta: MNSC_10430.
* Glutaconyl-1-CoA => Crotonoyl-CoA. Glutaconyl-1-CoA <=> Crotonoyl-CoA + CO2 (R03028, EC 1.3.8.6, 7.2.4.5). Catalysed by glutaconyl-CoA/methylmalonyl-CoA decarboxylase subunit gamma: MNSC_05980.
